Organism: Halanaerobium saccharolyticum subsp. saccharolyticum DSM 6643. Proteins placed by automatic annotation (unreviewed entries).

Sub-pathway: L-histidine from 5-phospho-alpha-D-ribose 1-diphosphate
Step 1 of 9: ATP phosphoribosyltransferase (EC 2.4.2.17). Genes: hisG (HSACCH_01498, M5E1E3)
  1-(5-phospho-beta-D-ribosyl)-ATP + diphosphate = 5-phospho-alpha-D-ribose 1-diphosphate + ATP [RHEA:18473]
Step 3 of 9: phosphoribosyl-AMP cyclohydrolase (EC 3.5.4.19); phosphoribosyl-ATP diphosphatase (EC 3.6.1.31). Genes: hisI (HSACCH_01505, M5EEZ6)
  1-(5-phospho-beta-D-ribosyl)-5'-AMP + H2O = 1-(5-phospho-beta-D-ribosyl)-5-[(5-phospho-beta-D-ribosylamino)methylideneamino]imidazole-4-carboxamide [RHEA:20049]
  1-(5-phospho-beta-D-ribosyl)-ATP + H2O = 1-(5-phospho-beta-D-ribosyl)-5'-AMP + diphosphate + H(+) [RHEA:22828]
Step 4 of 9: 1-(5-phosphoribosyl)-5-[(5-phosphoribosylamino)methylideneamino]imidazole-4-carboxamide isomerase (EC 5.3.1.16). Genes: hisA (HSACCH_01503, M5E1E7)
  1-(5-phospho-beta-D-ribosyl)-5-[(5-phospho-beta-D-ribosylamino)methylideneamino]imidazole-4-carboxamide = 5-[(5-phospho-1-deoxy-D-ribulos-1-ylimino)methylamino]-1-(5-phospho-beta-D-ribosyl)imidazole-4-carboxamide [RHEA:15469]
Step 5 of 9: imidazole glycerol-phosphate synthase (EC 4.3.2.10). Genes: hisF (HSACCH_01504, M5E1C7)
  5-[(5-phospho-1-deoxy-D-ribulos-1-ylimino)methylamino]-1-(5-phospho-beta-D-ribosyl)imidazole-4-carboxamide + L-glutamine = D-erythro-1-(imidazol-4-yl)glycerol 3-phosphate + 5-amino-1-(5-phospho-beta-D-ribosyl)imidazole-4-carboxamide + L-glutamate + H(+) [RHEA:24793]
Step 5 of 9: imidazole glycerol-phosphate synthase (EC 4.3.2.10); glutaminase (EC 3.5.1.2). Genes: hisH (HSACCH_01502, M5E265)
  5-[(5-phospho-1-deoxy-D-ribulos-1-ylimino)methylamino]-1-(5-phospho-beta-D-ribosyl)imidazole-4-carboxamide + L-glutamine = D-erythro-1-(imidazol-4-yl)glycerol 3-phosphate + 5-amino-1-(5-phospho-beta-D-ribosyl)imidazole-4-carboxamide + L-glutamate + H(+) [RHEA:24793]
  L-glutamine + H2O = L-glutamate + NH4(+) [RHEA:15889]
Step 6 of 9: imidazoleglycerol-phosphate dehydratase (EC 4.2.1.19). Genes: hisB (HSACCH_01501, M5E0K0)
  D-erythro-1-(imidazol-4-yl)glycerol 3-phosphate = 3-(imidazol-4-yl)-2-oxopropyl phosphate + H2O [RHEA:11040]
Step 7 of 9: histidinol-phosphate transaminase (EC 2.6.1.9). Genes: hisC (HSACCH_01762, M5E2V5), hisC (HSACCH_01500, M5EEZ3)
  L-histidinol phosphate + 2-oxoglutarate = 3-(imidazol-4-yl)-2-oxopropyl phosphate + L-glutamate [RHEA:23744]
Step 8 of 9: histidinol-phosphatase (EC 3.1.3.15). Genes: HSACCH_01495 (M5EEY8)
  L-histidinol phosphate + H2O = L-histidinol + phosphate [RHEA:14465]
Step 9 of 9: histidinol dehydrogenase (EC 1.1.1.23). Genes: hisD (HSACCH_01499, M5E1C3)
  L-histidinol + 2 NAD(+) + H2O = L-histidine + 2 NADH + 3 H(+) [RHEA:20641]

Not placed at a step:
Other members. Genes: hisZ (HSACCH_01497, M5E260)

Pathway: L-histidine biosynthesis (amino-acid biosynthesis) in Halanaerobium saccharolyticum subsp. saccharolyticum DSM 6643.
